O-Antigen nucleotide sugar biosynthesis - Candidatus Nanopusillus acidilobi
KEGG pathway naa00541
Organism: Candidatus Nanopusillus acidilobi (Prokaryotes > Archaea > Nanobdellota > Nanopusillus)
Projected from a reference pathway through KEGG orthologs, so not all of it need apply to this organism.
Only part of this genome's gene assignments is listed here.
Class: Metabolism > Glycan biosynthesis and metabolism

[Reactions]
D-Mannose 1-phosphate <=> GDP-mannose. GTP + D-Mannose 1-phosphate <=> Diphosphate + GDP-mannose (R00885, EC 2.7.7.13). Catalysed by mannose-1-phosphate guanylyltransferase: Nps_01670.
